Chorismate biosynthesis in Levilactobacillus suantsaiihabitans

Class: Metabolic intermediate biosynthesis. Proteins placed by automatic annotation (unreviewed entries).

Sub-pathway: chorismate from D-erythrose 4-phosphate and phosphoenolpyruvate
Step 4 of 7: shikimate dehydrogenase (NADP(+)) (EC 1.1.1.25). Genes: aroE (EGT51_00615, A0A4Z0JC35)
  shikimate + NADP(+) = 3-dehydroshikimate + NADPH + H(+) [RHEA:17737]
